Organism: Cenchrus purpureus
Source: MapMan bin assignment (PLAZA 5.0)

Type-I prenyltransferase heterodimer (13):
GWHGAORA007570, GWHGAORA007580, GWHGAORA028327, GWHGAORA028359, GWHGAORA031667, GWHGAORA031682, GWHGAORA033503, GWHGAORA033517, GWHGAORA041306, GWHGAORA044368, GWHGAORA044730, GWHGAORA048240, GWHGAORA052784

Farnesyl-L-cysteine lyase (2):
GWHGAORA063751, GWHGAORA020825

MapMan bin: Protein modification > lipidation > Cys-linked prenylation
Identifier: 18.3.2
Parent bin: Protein modification > lipidation
Child terms with annotated genes: Protein modification > lipidation > Cys-linked prenylation > type-I protein prenyltransferase heterodimer (13); Protein modification > lipidation > Cys-linked prenylation > farnesyl-L-cysteine lyase (FLCY) (2)
